3-deoxy-D-manno-octulosonate biosynthesis in Pedobacter terrae

Class: Carbohydrate biosynthesis. Proteins placed by automatic annotation (unreviewed entries).

Sub-pathway: 3-deoxy-D-manno-octulosonate from D-ribulose 5-phosphate
Step 2 of 3: 3-deoxy-8-phosphooctulonate synthase (EC 2.5.1.55). Genes: SAMN05421827_101415 (A0A1G7NPI0)
  D-arabinose 5-phosphate + phosphoenolpyruvate + H2O = 3-deoxy-alpha-D-manno-2-octulosonate-8-phosphate + phosphate [RHEA:14053]
